Inorganic anion exchange by SLC26 transporters

Organism: Dictyostelium discoideum
Source: Reactome R-DDI-427601

Inferred computationally, by protein orthology, from the curated human pathway; names of forms and residue numbers follow that pathway's proteins.

Part of: SLC-mediated transport of inorganic anions

References, PMID: 18400693, 12759755

Steps (the source gives no order):

Reaction 1: Group 3 - Selective Cl- transport
Inputs: Cl- [extracellular region]
Outputs: Cl- [cytosol]
Enzyme or catalyst: SLC26 chloride transporters [plasma membrane], chloride channel activity
Where:
  SLC26 chloride transporters = any of Homologues of SLC26A7, Homologues of SLC26A9
  Homologues of SLC26A7 = any of SLC26A7 (DDB_G0276663), SLC26A7 (DDB_G0268074)
  Homologues of SLC26A9 = any of SLC26A9 (DDB_G0276663), SLC26A9 (DDB_G0268074)
References, PMID: 15591059, 17673510, 11829495, 11834742

Reaction 2: SLC26A4 exports I- to follicular lumen
Inputs: Cl- [extracellular region] + I- [cytosol]
Outputs: I- [extracellular region] + Cl- [cytosol]
Enzyme or catalyst: Homologues of SLC26A4 [plasma membrane], iodide transmembrane transporter activity
Where:
  I- = iodide
  Homologues of SLC26A4 = any of SLC26A4 (DDB_G0276663), SLC26A4 (DDB_G0268074)
References, PMID: 16914891, 34345941, 15155570, 24051746

Reaction 3: SLC26A1,2 cotransport SO4(2-), anion from extracellular region to cytosol
Inputs: SLC26A1,2 cargo [cytosol] + SO4(2-) [extracellular region]
Outputs: SLC26A1,2 cargo [extracellular region] + SO4(2-) [cytosol]
Enzyme or catalyst: SLC26A1,2 [plasma membrane], sulfate transmembrane transporter activity
Where:
  SLC26A1,2 cargo = any of Cl-, HCO3-, oxalate, thiosulfate
  HCO3- = hydrogencarbonate
  SO4(2-) = sulfate
  SLC26A1,2 = any of Homologues of SLC26A1, Homologues of SLC26A2
  Homologues of SLC26A1 = any of SLC26A1 (DDB_G0276663), SLC26A1 (DDB_G0268074)
  Homologues of SLC26A2 = any of DDB_G0276663, DDB_G0268074
References, PMID: 8300633, 12713736, 12759755, 7923357, 23506885, 11241838

Reaction 4: SLC26A3,6 exchange Cl- for HCO3-
Inputs: Cl- [extracellular region] + HCO3- [cytosol]
Outputs: Cl- [cytosol] + HCO3- [extracellular region]
Enzyme or catalyst: SLC26A3,6 [plasma membrane], solute:inorganic anion antiporter activity
Where:
  SLC26A3,6 = any of Homologues of SLC26A3, Homologues of SLC26A6
  Homologues of SLC26A3 = any of SLC26A3 (DDB_G0276663), SLC26A3 (DDB_G0268074)
  Homologues of SLC26A6 = any of SLC26A6 (DDB_G0276663), SLC26A6 (DDB_G0268074)
References, PMID: 8896562, 11247665, 7683425, 11834742

Reaction 5: SLC26A11 transports SO4(2-) from extracellular region to cytosol
Inputs: SO4(2-) [extracellular region]
Outputs: SO4(2-) [cytosol]
Enzyme or catalyst: SLC26A11 (DDB_G0276663) [plasma membrane], sulfate transmembrane transporter activity
References, PMID: 12626430

Participating genes (2): DDB_G0268074, DDB_G0276663